MapMan bin: Cellular respiration > tricarboxylic acid cycle > succinate dehydrogenase complex > components
Species: Phyllostachys edulis
Database: MapMan bin assignment (PLAZA 5.0)
Identifier: 2.3.6.1
Parent bin: Cellular respiration > tricarboxylic acid cycle > succinate dehydrogenase complex
Child terms with annotated genes: Cellular respiration > tricarboxylic acid cycle > succinate dehydrogenase complex > components > flavoprotein component SDH1 (3); Cellular respiration > tricarboxylic acid cycle > succinate dehydrogenase complex > components > iron-sulphur component SDH2 (2); Cellular respiration > tricarboxylic acid cycle > succinate dehydrogenase complex > components > membrane-anchor component SDH3 (1); Cellular respiration > tricarboxylic acid cycle > succinate dehydrogenase complex > components > membrane-anchor component SDH4 (3); Cellular respiration > tricarboxylic acid cycle > succinate dehydrogenase complex > components > component SDH5 (2); Cellular respiration > tricarboxylic acid cycle > succinate dehydrogenase complex > components > component SDH6 (2); Cellular respiration > tricarboxylic acid cycle > succinate dehydrogenase complex > components > component SDH7 (1); Cellular respiration > tricarboxylic acid cycle > succinate dehydrogenase complex > components > component SDH8 (1)

Cellular respiration > tricarboxylic acid cycle > succinate dehydrogenase complex > components > flavoprotein component SDH1 (3):
- PH02Gene13446
- PH02Gene23379
- PH02Gene17004

Cellular respiration > tricarboxylic acid cycle > succinate dehydrogenase complex > components > iron-sulphur component SDH2 (2):
PH02Gene12319, PH02Gene16143

Cellular respiration > tricarboxylic acid cycle > succinate dehydrogenase complex > components > membrane-anchor component SDH3 (1):
PH02Gene33458

Cellular respiration > tricarboxylic acid cycle > succinate dehydrogenase complex > components > membrane-anchor component SDH4 (3):
- PH02Gene09189
- PH02Gene14788
- PH02Gene12114

Cellular respiration > tricarboxylic acid cycle > succinate dehydrogenase complex > components > component SDH5 (2):
PH02Gene35047, PH02Gene44202

Cellular respiration > tricarboxylic acid cycle > succinate dehydrogenase complex > components > component SDH6 (2):
- PH02Gene43574
- PH02Gene37607

Cellular respiration > tricarboxylic acid cycle > succinate dehydrogenase complex > components > component SDH7 (1):
- PH02Gene27418

Cellular respiration > tricarboxylic acid cycle > succinate dehydrogenase complex > components > component SDH8 (1):
- PH02Gene05130
